Organism: Oryza sativa. Proteins placed by automatic annotation (unreviewed entries).

Sub-pathway: (R)-mevalonate from acetyl-CoA
Step 3 of 3: hydroxymethylglutaryl-CoA reductase (NADPH) (EC 1.1.1.34). Genes: HMGR (O04188)
  (R)-mevalonate + 2 NADP(+) + CoA = (3S)-3-hydroxy-3-methylglutaryl-CoA + 2 NADPH + 2 H(+) [RHEA:15989]

Pathway: (R)-mevalonate biosynthesis (metabolic intermediate biosynthesis) in Oryza sativa.
